# glysoja_049010 targets (part 1 of 2)

Organism: Glycine soja
Source: PlantRegMap
Method: promoter scan with the factor's binding motif, no further support

Genes with the motif in their promoter (2082):
glysoja_029737, glysoja_035650, glysoja_018822, glysoja_006098, glysoja_035171, glysoja_046336, glysoja_007379, glysoja_012832, glysoja_003180, glysoja_048359, glysoja_039009, glysoja_002609, glysoja_026205, glysoja_012635, glysoja_030324, glysoja_019569, glysoja_000233, glysoja_045959, glysoja_000921, glysoja_018543, glysoja_033143, glysoja_015694, glysoja_011913, glysoja_027893, glysoja_037694,
glysoja_044426, glysoja_039819, glysoja_019668, glysoja_048678, glysoja_040318, glysoja_045828, glysoja_044891, glysoja_010326, glysoja_005166, glysoja_041055, glysoja_046995, glysoja_014764, glysoja_004711, glysoja_012259, glysoja_044906, glysoja_036575, glysoja_040945, glysoja_023693, glysoja_002148, glysoja_018004, glysoja_022031, glysoja_014547, glysoja_008928, glysoja_007492, glysoja_003661,
glysoja_033206, glysoja_049177, glysoja_006590, glysoja_010651, glysoja_013473, glysoja_050204, glysoja_011434, glysoja_005384, glysoja_025909, glysoja_027486, glysoja_021087, glysoja_044607, glysoja_012389, glysoja_015557, glysoja_017077, glysoja_022414, glysoja_048468, glysoja_019555, glysoja_012861, glysoja_015429, glysoja_022568, glysoja_013686, glysoja_013255, glysoja_036238, glysoja_008680,
glysoja_003082, glysoja_016681, glysoja_008012, glysoja_028246, glysoja_011343, glysoja_041825, glysoja_042415, glysoja_000877, glysoja_036085, glysoja_034389, glysoja_044999, glysoja_041586, glysoja_003153, glysoja_036906, glysoja_008381, glysoja_020069, glysoja_039448, glysoja_013603, glysoja_033273, glysoja_032839, glysoja_034033, glysoja_029836, glysoja_042182, glysoja_047939, glysoja_018663,
glysoja_023931, glysoja_026372, glysoja_035595, glysoja_010321, glysoja_042712, glysoja_020425, glysoja_011949, glysoja_003169, glysoja_024418, glysoja_049931, glysoja_009090, glysoja_013737, glysoja_025762, glysoja_029896, glysoja_047120, glysoja_015670, glysoja_005604, glysoja_049343, glysoja_030642, glysoja_031587, glysoja_030802, glysoja_034844, glysoja_009162, glysoja_005686, glysoja_023627,
glysoja_013956, glysoja_036419, glysoja_033813, glysoja_045516, glysoja_016231, glysoja_006748, glysoja_020010, glysoja_010868, glysoja_039833, glysoja_005524, glysoja_046709, glysoja_022853, glysoja_040486, glysoja_018136, glysoja_034786, glysoja_034243, glysoja_042757, glysoja_038285, glysoja_036610, glysoja_015679, glysoja_030250, glysoja_046226, glysoja_032893, glysoja_001172, glysoja_002474,
glysoja_017495, glysoja_000228, glysoja_043837, glysoja_004243, glysoja_046598, glysoja_009219, glysoja_037558, glysoja_037148, glysoja_011289, glysoja_017060, glysoja_027726, glysoja_014342, glysoja_018771, glysoja_026561, glysoja_019415, glysoja_039398, glysoja_003141, glysoja_024175, glysoja_002543, glysoja_041239, glysoja_014422, glysoja_036185, glysoja_043953, glysoja_032407, glysoja_023949,
glysoja_031041, glysoja_016196, glysoja_036882, glysoja_002964, glysoja_041421, glysoja_023037, glysoja_043764, glysoja_037134, glysoja_009960, glysoja_002328, glysoja_042308, glysoja_033292, glysoja_012040, glysoja_046934, glysoja_027415, glysoja_025143, glysoja_011252, glysoja_042278, glysoja_029863, glysoja_021796, glysoja_016010, glysoja_030703, glysoja_036516, glysoja_017498, glysoja_016636,
glysoja_045087, glysoja_032710, glysoja_016075, glysoja_036826, glysoja_046406, glysoja_009701, glysoja_019051, glysoja_035025, glysoja_038068, glysoja_008751, glysoja_022474, glysoja_044062, glysoja_000765, glysoja_025091, glysoja_009675, glysoja_008335, glysoja_047500, glysoja_018410, glysoja_038259, glysoja_019551, glysoja_008995, glysoja_002304, glysoja_009827, glysoja_028273, glysoja_034360,
glysoja_011057, glysoja_041742, glysoja_022227, glysoja_045403, glysoja_039973, glysoja_011544, glysoja_042418, glysoja_019501, glysoja_044905, glysoja_012929, glysoja_009281, glysoja_015482, glysoja_001409, glysoja_026183, glysoja_029288, glysoja_049462, glysoja_022882, glysoja_036186, glysoja_040398, glysoja_035997, glysoja_027794, glysoja_031761, glysoja_019824, glysoja_006949, glysoja_017681,
glysoja_040302, glysoja_032141, glysoja_011488, glysoja_000722, glysoja_012436, glysoja_031864, glysoja_016989, glysoja_033889, glysoja_034729, glysoja_011719, glysoja_008518, glysoja_016674, glysoja_043179, glysoja_030425, glysoja_016762, glysoja_018491, glysoja_038509, glysoja_007483, glysoja_021879, glysoja_038552, glysoja_022549, glysoja_019548, glysoja_020013, glysoja_005406, glysoja_032218,
glysoja_007093, glysoja_005964, glysoja_030960, glysoja_031083, glysoja_008852, glysoja_017906, glysoja_046993, glysoja_015525, glysoja_004984, glysoja_017718, glysoja_009214, glysoja_020471, glysoja_002537, glysoja_040077, glysoja_032129, glysoja_019714, glysoja_044225, glysoja_010487, glysoja_021507, glysoja_028448, glysoja_048106, glysoja_026658, glysoja_041936, glysoja_017062, glysoja_028985,
glysoja_001094, glysoja_010659, glysoja_021112, glysoja_000540, glysoja_038843, glysoja_018487, glysoja_023108, glysoja_049569, glysoja_045299, glysoja_024340, glysoja_023057, glysoja_037887, glysoja_007321, glysoja_030945, glysoja_019194, glysoja_048250, glysoja_011205, glysoja_024642, glysoja_017518, glysoja_024450, glysoja_035926, glysoja_031093, glysoja_032506, glysoja_026136, glysoja_029038,
glysoja_023328, glysoja_014366, glysoja_028379, glysoja_044682, glysoja_028196, glysoja_044075, glysoja_041299, glysoja_029653, glysoja_029738, glysoja_011999, glysoja_039818, glysoja_046651, glysoja_008373, glysoja_006880, glysoja_035503, glysoja_013446, glysoja_003632, glysoja_031099, glysoja_035330, glysoja_033395, glysoja_039644, glysoja_048188, glysoja_004348, glysoja_029560, glysoja_043051,
glysoja_044259, glysoja_010869, glysoja_009231, glysoja_038588, glysoja_016646, glysoja_016036, glysoja_010990, glysoja_017477, glysoja_029616, glysoja_041074, glysoja_017947, glysoja_019159, glysoja_026721, glysoja_015412, glysoja_006086, glysoja_027938, glysoja_031672, glysoja_030310, glysoja_031736, glysoja_032288, glysoja_020637, glysoja_044113, glysoja_029401, glysoja_035981, glysoja_027068,
glysoja_038451, glysoja_014316, glysoja_046361, glysoja_015746, glysoja_028976, glysoja_029725, glysoja_000034, glysoja_033755, glysoja_038513, glysoja_017378, glysoja_030731, glysoja_005738, glysoja_007933, glysoja_021449, glysoja_020656, glysoja_040055, glysoja_023454, glysoja_021805, glysoja_032176, glysoja_019730, glysoja_034721, glysoja_046300, glysoja_013277, glysoja_024181, glysoja_011841,
glysoja_027323, glysoja_040835, glysoja_022086, glysoja_005786, glysoja_034983, glysoja_039958, glysoja_021967, glysoja_001761, glysoja_036617, glysoja_003950, glysoja_012664, glysoja_037656, glysoja_000079, glysoja_036472, glysoja_013301, glysoja_039714, glysoja_010678, glysoja_001105, glysoja_000836, glysoja_018455, glysoja_041395, glysoja_017169, glysoja_028475, glysoja_048050, glysoja_041690,
glysoja_020638, glysoja_000027, glysoja_000705, glysoja_029585, glysoja_031868, glysoja_020486, glysoja_025802, glysoja_019195, glysoja_013925, glysoja_031418, glysoja_044683, glysoja_041510, glysoja_032994, glysoja_003997, glysoja_020183, glysoja_041807, glysoja_047642, glysoja_008955, glysoja_043414, glysoja_017763, glysoja_018435, glysoja_029331, glysoja_037088, glysoja_029000, glysoja_045764,
glysoja_004390, glysoja_020338, glysoja_037478, glysoja_013049, glysoja_040934, glysoja_027518, glysoja_015230, glysoja_023453, glysoja_003601, glysoja_016541, glysoja_016963, glysoja_007399, glysoja_010011, glysoja_022764, glysoja_037974, glysoja_014140, glysoja_042423, glysoja_043517, glysoja_005269, glysoja_003075, glysoja_049294, glysoja_002309, glysoja_035770, glysoja_042783, glysoja_011293,
glysoja_039365, glysoja_043194, glysoja_037459, glysoja_039211, glysoja_047536, glysoja_017730, glysoja_039844, glysoja_032834, glysoja_016378, glysoja_015290, glysoja_004571, glysoja_008034, glysoja_047813, glysoja_042795, glysoja_042847, glysoja_018364, glysoja_023628, glysoja_018808, glysoja_022067, glysoja_018903, glysoja_017380, glysoja_039217, glysoja_016770, glysoja_022402, glysoja_006160,
glysoja_003530, glysoja_045285, glysoja_022001, glysoja_024384, glysoja_012799, glysoja_049468, glysoja_048599, glysoja_044199, glysoja_043277, glysoja_016900, glysoja_045255, glysoja_018657, glysoja_031628, glysoja_049430, glysoja_040850, glysoja_009840, glysoja_024183, glysoja_033192, glysoja_046649, glysoja_032204, glysoja_019572, glysoja_022289, glysoja_039668, glysoja_005902, glysoja_007595,
glysoja_019587, glysoja_008348, glysoja_016771, glysoja_035258, glysoja_026807, glysoja_032372, glysoja_042551, glysoja_005493, glysoja_040882, glysoja_042309, glysoja_044014, glysoja_040362, glysoja_018850, glysoja_017770, glysoja_031811, glysoja_033230, glysoja_022585, glysoja_033152, glysoja_020597, glysoja_045502, glysoja_050240, glysoja_047009, glysoja_050319, glysoja_034378, glysoja_010267,
glysoja_013054, glysoja_029501, glysoja_012337, glysoja_011312, glysoja_028161, glysoja_039567, glysoja_031609, glysoja_004819, glysoja_000277, glysoja_035397, glysoja_045673, glysoja_044471, glysoja_006042, glysoja_017486, glysoja_047257, glysoja_040319, glysoja_020698, glysoja_038963, glysoja_012216, glysoja_010178, glysoja_022174, glysoja_045202, glysoja_035487, glysoja_045396, glysoja_038375,
glysoja_035667, glysoja_007932, glysoja_008920, glysoja_028513, glysoja_026989, glysoja_023852, glysoja_033987, glysoja_048364, glysoja_044339, glysoja_000193, glysoja_018426, glysoja_031867, glysoja_032434, glysoja_038876, glysoja_010066, glysoja_023876, glysoja_027457, glysoja_031139, glysoja_029731, glysoja_032783, glysoja_019650, glysoja_019463, glysoja_034655, glysoja_020658, glysoja_028524,
glysoja_006360, glysoja_044971, glysoja_019825, glysoja_043014, glysoja_014918, glysoja_032340, glysoja_018790, glysoja_006272, glysoja_020627, glysoja_014328, glysoja_039984, glysoja_003377, glysoja_030544, glysoja_007952, glysoja_036370, glysoja_028997, glysoja_009546, glysoja_023126, glysoja_031224, glysoja_030623, glysoja_022248, glysoja_041399, glysoja_025299, glysoja_024811, glysoja_046384,
glysoja_017216, glysoja_019115, glysoja_002083, glysoja_014798, glysoja_004235, glysoja_014146, glysoja_027714, glysoja_025759, glysoja_013314, glysoja_014401, glysoja_009812, glysoja_029467, glysoja_046793, glysoja_004550, glysoja_004107, glysoja_049113, glysoja_033402, glysoja_035686, glysoja_050327, glysoja_026792, glysoja_026544, glysoja_045647, glysoja_003680, glysoja_003551, glysoja_014129,
glysoja_005437, glysoja_008175, glysoja_032676, glysoja_004536, glysoja_046767, glysoja_029901, glysoja_046155, glysoja_021232, glysoja_025325, glysoja_045953, glysoja_011854, glysoja_037285, glysoja_026095, glysoja_001891, glysoja_022602, glysoja_035547, glysoja_030354, glysoja_035970, glysoja_006085, glysoja_015869, glysoja_014846, glysoja_042965, glysoja_011671, glysoja_020756, glysoja_047020,
glysoja_042882, glysoja_036494, glysoja_019605, glysoja_003198, glysoja_014387, glysoja_010884, glysoja_029633, glysoja_009936, glysoja_007980, glysoja_013861, glysoja_002022, glysoja_022683, glysoja_006893, glysoja_013655, glysoja_043245, glysoja_045400, glysoja_019355, glysoja_027126, glysoja_029535, glysoja_022070, glysoja_035362, glysoja_031305, glysoja_001723, glysoja_021280, glysoja_036439,
glysoja_047759, glysoja_000074, glysoja_005935, glysoja_004003, glysoja_038859, glysoja_011899, glysoja_006415, glysoja_010309, glysoja_031819, glysoja_044118, glysoja_001797, glysoja_046185, glysoja_031689, glysoja_008228, glysoja_017563, glysoja_030107, glysoja_022614, glysoja_024233, glysoja_003955, glysoja_029468, glysoja_034140, glysoja_045144, glysoja_039990, glysoja_008938, glysoja_004647,
glysoja_049847, glysoja_004864, glysoja_001293, glysoja_025094, glysoja_002615, glysoja_013239, glysoja_020565, glysoja_029353, glysoja_041163, glysoja_005922, glysoja_045218, glysoja_046682, glysoja_042015, glysoja_024737, glysoja_044290, glysoja_027184, glysoja_012626, glysoja_034589, glysoja_025050, glysoja_005165, glysoja_010712, glysoja_008070, glysoja_031173, glysoja_006638, glysoja_026173,
glysoja_000521, glysoja_033994, glysoja_010452, glysoja_035354, glysoja_027350, glysoja_029321, glysoja_037032, glysoja_009142, glysoja_004710, glysoja_040114, glysoja_011503, glysoja_041372, glysoja_021303, glysoja_023084, glysoja_041844, glysoja_043372, glysoja_035428, glysoja_013803, glysoja_042456, glysoja_027515, glysoja_036502, glysoja_000184, glysoja_037047, glysoja_029797, glysoja_036758,
glysoja_014216, glysoja_041685, glysoja_025666, glysoja_038112, glysoja_017621, glysoja_035470, glysoja_016645, glysoja_012148, glysoja_016312, glysoja_018030, glysoja_037893, glysoja_007553, glysoja_045640, glysoja_012173, glysoja_006032, glysoja_021226, glysoja_027429, glysoja_021787, glysoja_016764, glysoja_004987, glysoja_027093, glysoja_027582, glysoja_006341, glysoja_004966, glysoja_030340,
glysoja_024542, glysoja_041743, glysoja_001231, glysoja_042055, glysoja_032929, glysoja_020649, glysoja_034581, glysoja_014878, glysoja_022961, glysoja_049336, glysoja_006799, glysoja_032953, glysoja_019148, glysoja_010253, glysoja_007852, glysoja_006080, glysoja_027906, glysoja_024405, glysoja_036549, glysoja_043929, glysoja_016288, glysoja_021103, glysoja_007882, glysoja_008605, glysoja_040739,
glysoja_009440, glysoja_001647, glysoja_037993, glysoja_007869, glysoja_032683, glysoja_045994, glysoja_018434, glysoja_047963, glysoja_026687, glysoja_039601, glysoja_008551, glysoja_040904, glysoja_000786, glysoja_046315, glysoja_026509, glysoja_031329, glysoja_049603, glysoja_001456, glysoja_044059, glysoja_007613, glysoja_011502, glysoja_046538, glysoja_017836, glysoja_024869, glysoja_007597,
glysoja_011594, glysoja_025602, glysoja_002800, glysoja_014372, glysoja_013379, glysoja_023656, glysoja_048971, glysoja_045639, glysoja_047119, glysoja_008904, glysoja_032883, glysoja_028288, glysoja_002177, glysoja_033231, glysoja_048154, glysoja_007421, glysoja_008272, glysoja_009161, glysoja_039684, glysoja_034990, glysoja_037622, glysoja_047510, glysoja_040054, glysoja_033715, glysoja_028594,
glysoja_020937, glysoja_012232, glysoja_031680, glysoja_038512, glysoja_015157, glysoja_017488, glysoja_038558, glysoja_018693, glysoja_030762, glysoja_015712, glysoja_017719, glysoja_019728, glysoja_017258, glysoja_036268, glysoja_039823, glysoja_044351, glysoja_039677, glysoja_043188, glysoja_006015, glysoja_038472, glysoja_046505, glysoja_013394, glysoja_019108, glysoja_004618, glysoja_028031,
glysoja_030003, glysoja_050268, glysoja_006496, glysoja_045433, glysoja_003864, glysoja_044687, glysoja_032142, glysoja_049865, glysoja_028158, glysoja_017839, glysoja_043990, glysoja_048874, glysoja_035277, glysoja_038706, glysoja_042874, glysoja_037368, glysoja_021105, glysoja_049199, glysoja_015776, glysoja_039323, glysoja_018945, glysoja_004814, glysoja_016728, glysoja_021249, glysoja_025485,
glysoja_035976, glysoja_046546, glysoja_007133, glysoja_012631, glysoja_045645, glysoja_043564, glysoja_004257, glysoja_030686, glysoja_026026, glysoja_018643, glysoja_037691, glysoja_047628, glysoja_044671, glysoja_016865, glysoja_002001, glysoja_019606, glysoja_041073, glysoja_043442, glysoja_029792, glysoja_028324, glysoja_003787, glysoja_033575, glysoja_014359, glysoja_030989, glysoja_003212,
glysoja_046797, glysoja_005867, glysoja_031240, glysoja_023068, glysoja_020056, glysoja_027328, glysoja_011382, glysoja_027497, glysoja_048803, glysoja_003062, glysoja_038980, glysoja_049744, glysoja_035435, glysoja_010248, glysoja_031606, glysoja_022139, glysoja_011656, glysoja_034813, glysoja_034162, glysoja_007396, glysoja_011570, glysoja_026984, glysoja_012822, glysoja_010219, glysoja_045695,
glysoja_041052, glysoja_018852, glysoja_033083, glysoja_026435, glysoja_017888, glysoja_006412, glysoja_046208, glysoja_005164, glysoja_017352, glysoja_049883, glysoja_047723, glysoja_018233, glysoja_043617, glysoja_009079, glysoja_005795, glysoja_036928, glysoja_034727, glysoja_044847, glysoja_003740, glysoja_036460, glysoja_013762, glysoja_029319, glysoja_008224, glysoja_042016, glysoja_005571,
glysoja_041753, glysoja_037172, glysoja_029940, glysoja_042007, glysoja_047375, glysoja_033061, glysoja_009185, glysoja_016680, glysoja_037985, glysoja_008579, glysoja_035302, glysoja_025617, glysoja_020892, glysoja_029395, glysoja_045273, glysoja_005631, glysoja_026336, glysoja_008236, glysoja_011391, glysoja_008994, glysoja_010220, glysoja_004904, glysoja_006565, glysoja_030582, glysoja_042987,
glysoja_005223, glysoja_015593, glysoja_024172, glysoja_013860, glysoja_011763, glysoja_032831, glysoja_006314, glysoja_018746, glysoja_036970, glysoja_009335, glysoja_003318, glysoja_019422, glysoja_012307, glysoja_005474, glysoja_034695, glysoja_014026, glysoja_008035, glysoja_033289, glysoja_040935, glysoja_033317, glysoja_015850, glysoja_015264, glysoja_021219, glysoja_002738, glysoja_023343
